L-proline degradation into L-glutamate in Saccharopolyspora shandongensis

Class: Amino-acid degradation. Proteins placed by automatic annotation (unreviewed entries).

Sub-pathway: L-glutamate from L-proline
Step 1 of 2: proline dehydrogenase (EC 1.5.5.2). Genes: SAMN05216215_105815 (A0A1H3RVG4)
  L-proline + a quinone = (S)-1-pyrroline-5-carboxylate + a quinol + H(+) [RHEA:23784]
Step 2 of 2: L-glutamate gamma-semialdehyde dehydrogenase (EC 1.2.1.88). Genes: SAMN05216215_105816 (A0A1H3RWN0)
  L-glutamate 5-semialdehyde + NAD(+) + H2O = L-glutamate + NADH + 2 H(+) [RHEA:30235]
